Pathway: Other glycan degradation - Deinococcus puniceus
KEGG pathway dpu00511
Organism: Deinococcus puniceus (Prokaryotes > Bacteria > Deinococcota > Deinococcus)
Derived from the reference map by orthology, which does not show that the pathway is active here.
Class: Metabolism > Glycan biosynthesis and metabolism

## Genes
  SU48_07450: glycoside hydrolase [K12373; EC 3.2.1.52]
